Cholesterol metabolism in Anaerostipes hadrus ERR1022326
Subsystem of AGORA2 Anaerostipes hadrus ERR1022326, a genome-scale metabolic model of Anaerostipes hadrus ERR1022326, version 2.01. It holds 4 reactions and 4 genes.

- Dimethylallyl diphosphate + Isopentenyl diphosphate → Geranyl diphosphate + Diphosphate in the cytosol. Dimethylallyltranstransferase (EC 2.5.1.1), encoded by unknown genes and ERR1022326.contigs.RAST.CDS.971 and unknown gene. Rhea 22411; KEGG R01658; MetaNetX MNXR97512.
- Geranyl diphosphate + Isopentenyl diphosphate → Farnesyl diphosphate + Diphosphate in the cytosol. Geranyltranstransferase (EC 2.5.1.10), encoded by unknown genes and ERR1022326.contigs.RAST.CDS.971. Rhea 19364; KEGG R02003; MetaNetX MNXR99634.
- Farnesyl diphosphate + Isopentenyl diphosphate → 2-trans,6-trans,10-trans-geranylgeranyl diphosphate(3-) + Diphosphate in the cytosol. Farnesyltranstransferase (EC 2.5.1.29), encoded by ERR1022326.contigs.RAST.CDS.1820 or ERR1022326.contigs.RAST.CDS.1821. MetaNetX MNXR55435.
- Farnesyl diphosphate + Isopentenyl diphosphate → Diphosphate + trans,trans,cis-Geranylgeranyl diphosphate in the cytosol. Farnesyltranstransferase (Trans, Trans, Cis-Geranylgeranyl Diphosphate-Generating) (EC 2.5.1.-), encoded by ERR1022326.contigs.RAST.CDS.1002. MetaNetX MNXR99666.

Genes: ERR1022326.contigs.RAST.CDS.971, ERR1022326.contigs.RAST.CDS.1820, ERR1022326.contigs.RAST.CDS.1821, ERR1022326.contigs.RAST.CDS.1002